Coenzyme F420 biosynthesis in Methanospirillum stamsii

Class: Cofactor biosynthesis. Proteins placed by automatic annotation (unreviewed entries).

Member: 2-phospho-L-lactate guanylyltransferase (EC 2.7.7.68). Genes: cofC (DLD82_00230, A0A2V2N8E5)
  (2S)-2-phospholactate + GTP + H(+) = (2S)-lactyl-2-diphospho-5'-guanosine + diphosphate [RHEA:63424]
Member: 2-phospho-L-lactate transferase (EC 2.7.8.28). Genes: cofD (DLD82_14430, A0A2V2N6F3)
  (2S)-lactyl-2-diphospho-5'-guanosine + 7,8-didemethyl-8-hydroxy-5-deazariboflavin = oxidized coenzyme F420-0 + GMP + H(+) [RHEA:63444]
Other members. Genes: DLD82_11730 (A0A2V2NBI2)
